Condensation of Prophase Chromosomes

Organism: Rattus norvegicus
Source: Reactome R-RNO-2299718; GO: mitotic chromosome condensation (GO:0007076)

Inferred computationally, by protein orthology, from the curated human pathway; names of forms and residue numbers follow that pathway's proteins.

Evidence (PubMed): 12208845, 20966048, 12086618, 18367646, 20622854, 21498573

Part of: Mitotic Prophase

Steps, following the curated links (steps without a link are placed after those that make their inputs):

1. CDK1 phosphorylates condensin II subunit NCAPD3
Reaction: Condensin II:Nucleosome with H4K20me1 + ATP -> Phosphorylated Condensin II:Nucleosome + ADP
Compartment: nucleoplasm
Catalysed by: CCNB1:p-T161-CDK1, cyclin-dependent protein serine/threonine kinase activity (EC 2.7.11.22)
Where:
  Condensin II:Nucleosome with H4K20me1 = complex of Condensin II, Nucleosome with H3K4me2/3:H4K20me1
  Condensin II = complex of NCAPH2, SMC4, SMC2, NCAPD3, NCAPG2
  Nucleosome with H3K4me2/3:H4K20me1 = complex of 2 Ghost homologue of H3K4me2/3, 2 H4c16 (H4c2) {N6-methyl-L-lysine at 21}, 2 Histone H2A, 2 Histone H2B
  Histone H2A = any of H2ab2, Homologues of HIST1H2AB, Hist1h2ai (H2ac10), histone H2A type4 (H2ac1), H2ac18, H2aj, H2az2, D3ZXP3
  Homologues of HIST1H2AB = any of A0A8I5ZYY0, HIST1H2AB (Hist1h2ai), H2ac4
  Histone H2B = any of H2bc4, Homologues of HIST3H2BB, H2bc1, A0A8I6A7P3, Hist1h2bq, A0A8I6AFW8, Homologues of HIST1H2BM, A0A8I6AGQ8
  Homologues of HIST3H2BB = any of Hist3h2ba, HIST3H2BB homologue M0RBQ5
  Homologues of HIST1H2BM = any of HIST1H2BM (H2bcl1), Hist1h2bq
  Phosphorylated Condensin II:Nucleosome = complex of Phosphorylated Condensin II, Nucleosome with H3K4me2/3:H4K20me1
  Phosphorylated Condensin II = complex of NCAPH2, SMC4, phospho-Ncapd3 {O-phospho-L-threonine at 1415}, SMC2, NCAPG2
  CCNB1:p-T161-CDK1 = complex of p-T161-CDK1 (Cdk1), CCNB1
  p-T161-CDK1 (Cdk1): with O-phospho-L-threonine at 161
Evidence (PubMed): 21498573
Follows, from another pathway: Dephosphorylation of nuclear Cyclin B1:phospho-Cdc2 (Thr 14, Tyr15) complexes by Cdc25 phosphatases (in Cyclin A/B1/B2 associated events during G2/M transition)
Followed by: step 2

2. PLK1 binds phosphorylated condensin II complex
Reaction: Phosphorylated Condensin II:Nucleosome + p-T210-PLK1 (Plk1) -> p-T210-PLK1:Phosphorylated Condensin II:Nucleosome
Compartment: nucleoplasm
Where:
  p-T210-PLK1 (Plk1): with O-phospho-L-threonine at 210
  p-T210-PLK1:Phosphorylated Condensin II:Nucleosome = complex of Phosphorylated Condensin II, p-T210-PLK1 (Plk1), Nucleosome with H3K4me2/3:H4K20me1
Evidence (PubMed): 21498573
Follows, from another pathway: Cytosolic PLK1 translocates to the nucleus (in Regulation of PLK1 Activity at G2/M Transition)
Followed by: step 3

3. PLK1 hyperphosphorylates Condensin II complex
Reaction: p-T210-PLK1:Phosphorylated Condensin II:Nucleosome + ATP -> Hyperphosphorylated Condensin II:Nucleosome + ADP
Compartment: nucleoplasm
Catalysed by: p-T210-PLK1:Phosphorylated Condensin II:Nucleosome, protein serine/threonine kinase activity (active unit: p-T210-PLK1 (Plk1)) (EC 2.7.11.-)
Where:
  Hyperphosphorylated Condensin II:Nucleosome = complex of Hyperphosphorylated Condensin II, p-T210-PLK1 (Plk1), Nucleosome with H3K4me2/3:H4K20me1
  Hyperphosphorylated Condensin II = complex of phospho-Ncaph2, SMC4, phospho-Ncapg2, phospho-Ncapd3 {O-phospho-L-threonine at 1415, O-phospho-L-serine at 1419}, SMC2
  phospho-Ncaph2: with O-phospho-L-serine
  phospho-Ncapg2: with O-phospho-L-serine
Evidence (PubMed): 21498573

4. SETD8 monomethylates histone H4
Reaction: PHF8:Nucleosome with H3K4me2/3 + SAM -> PHF8:Nucleosome with H3K4me2/3:H4K20me1 + SAH
Compartment: nucleoplasm
Catalysed by: Kmt5a, histone H4K20 methyltransferase activity
Where:
  PHF8:Nucleosome with H3K4me2/3 = complex of Nucleosome with H3K4me2/3, PHF8:Fe2+
  Nucleosome with H3K4me2/3 = complex of 2 Ghost homologue of H3K4me2/3, 2 Hist1h4b (H4c2), 2 Histone H2A, 2 Histone H2B
  PHF8:Fe2+ = complex of Fe2+, PHF8-2
  SAM = S-adenosyl-L-methionine zwitterion
  PHF8:Nucleosome with H3K4me2/3:H4K20me1 = complex of Nucleosome with H3K4me2/3:H4K20me1, PHF8:Fe2+
  SAH = S-adenosyl-L-homocysteine zwitterion
Evidence (PubMed): 12208845, 20966048, 12086618
Followed by: step 5

5. PHF8 demethylates histone H4K20me1
Reaction: PHF8:Nucleosome with H3K4me2/3:H4K20me1 + 2OG + O2 -> CO2 + PHF8:Nucleosome with H3K4me2/3 + CH2O + SUCCA
Compartment: nucleoplasm
Catalysed by: PHF8:Nucleosome with H3K4me2/3:H4K20me1, histone H4K20 demethylase activity (active unit: PHF8:Fe2+)
Where:
  2OG = 2-oxoglutarate(2-)
  CH2O = formaldehyde
  SUCCA = succinate(2-)
Evidence (PubMed): 20622854

6. RB1 binds condensin II
Reaction: Condensin II + RB1 -> Condensin II:RB1
Compartment: nucleoplasm
Where:
  Condensin II:RB1 = complex of Condensin II, RB1
Evidence (PubMed): 23498719, 20551166, 20551165, 18211953, 18367646

7. MCPH1 sequesters condensin II
Reaction: SET + MCPH1 + Condensin II -> Condensin II:MCPH1:SET
Compartment: nucleoplasm
Where:
  Condensin II:MCPH1:SET = complex of SET, MCPH1, Condensin II
Evidence (PubMed): 21911480, 21515671, 18718915

Genes (33): A0A8I5ZYY0, A0A8I6A7P3, A0A8I6AFW8, A0A8I6AGQ8, Ccnb1, Cdk1, D3ZXP3, H2ab2, H2ac1, H2ac10, H2ac18, H2ac4, H2aj, H2az2, H2bc1, H2bc4, H2bcl1, H4c2, Hist1h2ai, Hist1h2bq, Hist3h2ba, Kmt5a, M0RBQ5, Mcph1, Ncapd3, Ncapg2, Ncaph2, Phf8, Plk1, Rb1, Set, Smc2, Smc4